diacylglycerol and triacylglycerol biosynthesis in Hypericibacter adhaerens
Subsystem of Hypericibacter-adhaerens (paromita98/RECONSTRUCTION-OF-GENOME-SCALE-METABOLIC-MODEL), a genome-scale metabolic model of Hypericibacter adhaerens. It holds 34 reactions.

- Acyl-CoA + 2-Acyl-sn-glycerol 3-phosphate → H+ + CoA + 1,2-diacyl-sn-glycerol 3-phosphate in the cytosol. Acyl-CoA:2-acyl-sn-glycerol-3-phosphate O-acyltransferase (EC 2.3.1.51), no gene assigned. KEGG R02242; MetaNetX MNXR107401.
- Glycerol-3-phosphate + Acyl-CoA → CoA + 2-Acyl-sn-glycerol 3-phosphate in the cytosol. Acyl-CoA:sn-glycerol-3-phosphate 2-O-acyltransferase (EC 2.3.1.15), no gene assigned. KEGG R06872; MetaNetX MNXR110603.
- H+ + Dodecanoyl-ACP + 1-dodecanoyl-sn-glycerol 3-phosphate → ACP + 1,2-didodecanoyl-sn-glycerol 3-phosphate in the cytosol. 1-tetradecanoyl-sn-glycerol 3-phosphate O-acyltransferase (n-C12:0) (EC 2.3.1.51), no gene assigned.
- H+ + Myristoyl-ACP + 1-tetradecanoyl-sn-glycerol 3-phosphate ⇌ ACP + 1,2-ditetradecanoyl-sn-glycerol 3-phosphate in the cytosol. 1-tetradecanoyl-sn-glycerol 3-phosphate O-acyltransferase (n-C14:0) (EC 2.3.1.51), no gene assigned. MetaNetX MNXR120588.
- Glycerol-3-phosphate + Myristoyl-ACP ⇌ ACP + 1-tetradecanoyl-sn-glycerol 3-phosphate in the cytosol. glycerol-3-phosphate acyltransferase (C14:0) (EC 2.3.1.15), no gene assigned. MetaNetX MNXR120583.
- H+ + Myristoyl-CoA + 1-tetradecanoyl-sn-glycerol 3-phosphate → CoA + 1,2-ditetradecanoyl-sn-glycerol 3-phosphate in the cytosol. myristoyl-1-acylglycerol-3-phosphate O-acyltransferase (EC 2.3.1.51), no gene assigned. MetaNetX MNXR120587.
- Tetradecenoyl-ACP + 1-tetradec-7-enoyl-sn-glycerol 3-phosphate → ACP + 1,2-ditetradec-7-enoyl-sn-glycerol 3-phosphate in the cytosol. 1-tetradec-7-enoyl-sn-glycerol 3-phosphate O-acyltransferase (n-C14:1) (EC 2.3.1.51), no gene assigned.
- Palmitoyl-ACP + 1-hexadecanoyl-sn-glycerol 3-phosphate → ACP + 1,2-dihexadecanoyl-sn-glycerol 3-phosphate in the cytosol. 1-hexadecanoyl-sn-glycerol 3-phosphate O-acyltransferase (n-C16:0) (EC 2.3.1.51), no gene assigned.
- Hexadecenoyl-ACP + 1-hexadec-9-enoyl-sn-glycerol 3-phosphate → ACP + 1,2-dihexadec-9-enoyl-sn-glycerol 3-phosphate in the cytosol. 1-hexadec-7-enoyl-sn-glycerol 3-phosphate O-acyltransferase (n-C16:1) (EC 2.3.1.51), no gene assigned.
- H+ + Octadecanoyl-ACP + 1-octadecanoyl-sn-glycerol 3-phosphate → ACP + 1,2-dioctadecanoyl-sn-glycerol 3-phosphate in the cytosol. 1-octadecanoyl-sn-glycerol 3-phosphate O-acyltransferase (n-C18:0) (EC 2.3.1.51), no gene assigned.
- Octadecenoyl-ACP + 1-octadec-11-enoyl-sn-glycerol 3-phosphate → ACP + 1,2-dioctadec-11-enoyl-sn-glycerol 3-phosphate in the cytosol. 1-octadec-7-enoyl-sn-glycerol 3-phosphate O-acyltransferase (n-C18:1) (EC 2.3.1.51), no gene assigned.
- Glycerol-3-phosphate + Dodecanoyl-ACP → ACP + 1-dodecanoyl-sn-glycerol 3-phosphate in the cytosol. glycerol-3-phosphate acyltransferase (C12:0) (EC 2.3.1.15), no gene assigned.
- H+ + Glycerol-3-phosphate + Tetradecenoyl-ACP → ACP + 1-tetradec-7-enoyl-sn-glycerol 3-phosphate in the cytosol. glycerol-3-phosphate acyltransferase (C14:1) (EC 2.3.1.15), no gene assigned.
- H+ + Glycerol-3-phosphate + Palmitoyl-ACP → ACP + 1-hexadecanoyl-sn-glycerol 3-phosphate in the cytosol. glycerol-3-phosphate acyltransferase (C16:0) (EC 2.3.1.15), no gene assigned.
- CoA + 1-hexadecanoyl-sn-glycerol 3-phosphate → H+ + Glycerol-3-phosphate + Palmitoyl-CoA in the cytosol. glycerol-3-phosphate: acyl-coa acyltransferase (16:0) (EC 2.3.1.15), no gene assigned.
- H+ + Glycerol-3-phosphate + Hexadecenoyl-ACP → ACP + 1-hexadec-9-enoyl-sn-glycerol 3-phosphate in the cytosol. glycerol-3-phosphate acyltransferase (C16:1) (EC 2.3.1.15), no gene assigned.
- Glycerol-3-phosphate + Octadecanoyl-ACP → ACP + 1-octadecanoyl-sn-glycerol 3-phosphate in the cytosol. glycerol-3-phosphate acyltransferase (C18:0) (EC 2.3.1.15), no gene assigned.
- H+ + strcoa + 1-octadecanoyl-sn-glycerol 3-phosphate → CoA + 1,2-dioctadecanoyl-sn-glycerol 3-phosphate in the cytosol. stearoyl-1-acylglycerol-3-phosphate O-acyltransferase (EC 2.3.1.51), no gene assigned.
- H+ + Glycerol-3-phosphate + Octadecenoyl-ACP → ACP + 1-octadec-11-enoyl-sn-glycerol 3-phosphate in the cytosol. glycerol-3-phosphate acyltransferase (C18:1) (EC 2.3.1.15), no gene assigned.
- Glycerol-3-phosphate + Myristoyl-CoA → CoA + 1-tetradecanoyl-sn-glycerol 3-phosphate in the cytosol. myristoyl-glycerol-3-phosphate O-acyltransferase (EC 2.3.1.15), no gene assigned.
- Glycerol-3-phosphate + strcoa → CoA + 1-octadecanoyl-sn-glycerol 3-phosphate in the cytosol. acyl-CoA:sn-glycerol-3-phosphate 1-O-acyltransferase (EC 2.3.1.15), no gene assigned.
- Glycerol-3-phosphate + fa11coa → CoA + 1-isoheptadecanoyl-sn-glycerol 3-phosphate in the cytosol. isoheptadecanoyl-glycerol-3-phosphate O-acyltransferase (EC 2.3.1.15), no gene assigned.
- fa11coa + 1-isoheptadecanoyl-sn-glycerol 3-phosphate → H+ + CoA + 1,2-diisoheptadecanoyl-sn-glycerol 3-phosphate in the cytosol. isoheptadecanoyl-1-acylglycerol-3-phosphate O-acyltransferase (EC 2.3.1.51), no gene assigned.
- Glycerol-3-phosphate + fa12coa → CoA + 1-anteisoheptadecanoyl-sn-glycerol 3-phosphate in the cytosol. anteisoheptadecanoyl-glycerol-3-phosphate O-acyltransferase (EC 2.3.1.15), no gene assigned.
- fa12coa + 1-anteisoheptadecanoyl-sn-glycerol 3-phosphate → H+ + CoA + 1,2-dianteisoheptadecanoyl-sn-glycerol 3-phosphate in the cytosol. anteisoheptadecanoyl-1-acylglycerol-3-phosphate O-acyltransferase (EC 2.3.1.51), no gene assigned.
- Glycerol-3-phosphate + fa1coa → CoA + 1-isotetradecanoyl-sn-glycerol 3-phosphate in the cytosol. isotetradecanoyl-glycerol-3-phosphate O-acyltransferase (EC 2.3.1.15), no gene assigned.
- fa1coa + 1-isotetradecanoyl-sn-glycerol 3-phosphate → H+ + CoA + 1,2-diisotetradecanoyl-sn-glycerol 3-phosphate in the cytosol. isotetradecanoyl-1-acylglycerol-3-phosphate O-acyltransferase (EC 2.3.1.51), no gene assigned.
- Glycerol-3-phosphate + fa3coa → CoA + 1-isopentadecanoyl-sn-glycerol 3-phosphate in the cytosol. isopentadecanoyl-glycerol-3-phosphate O-acyltransferase (EC 2.3.1.15), no gene assigned.
- fa3coa + 1-isopentadecanoyl-sn-glycerol 3-phosphate → H+ + CoA + 1,2-diisopentadecanoyl-sn-glycerol 3-phosphate in the cytosol. isopentadecanoyl-1-acylglycerol-3-phosphate O-acyltransferase (EC 2.3.1.51), no gene assigned.
- Glycerol-3-phosphate + fa4coa → CoA + 1-anteisopentadecanoyl-sn-glycerol 3-phosphate in the cytosol. anteisopentadecanoyl-glycerol-3-phosphate O-acyltransferase (EC 2.3.1.15), no gene assigned.
- fa4coa + 1-anteisopentadecanoyl-sn-glycerol 3-phosphate → H+ + CoA + 1,2-dianteisopentadecanoyl-sn-glycerol 3-phosphate in the cytosol. anteisopentadecanoyl-1-acylglycerol-3-phosphate O-acyltransferase (EC 2.3.1.51), no gene assigned.
- Glycerol-3-phosphate + fa6coa → CoA + 1-isohexadecanoyl-sn-glycerol 3-phosphate in the cytosol. isohexadecanoyl-glycerol-3-phosphate O-acyltransferase (EC 2.3.1.15), no gene assigned.
- fa6coa + 1-isohexadecanoyl-sn-glycerol 3-phosphate → H+ + CoA + 1,2-diisohexadecanoyl-sn-glycerol 3-phosphate in the cytosol. isohexadecanoyl-1-acylglycerol-3-phosphate O-acyltransferase (EC 2.3.1.51), no gene assigned.
- Palmitoyl-CoA + 1-hexadecanoyl-sn-glycerol 3-phosphate → CoA + 1,2-dihexadecanoyl-sn-glycerol 3-phosphate in the cytosol. palmitoyl-1-acylglycerol-3-phosphate O-acyltransferase (EC 2.3.1.51), no gene assigned.